# Biosynthesis of unsaturated fatty acids - Corynebacterium humireducens
KEGG pathway chm01040
Organism: Corynebacterium humireducens (Prokaryotes > Bacteria > Actinomycetota > Corynebacterium)
Genes are placed on KEGG's reference pathway by orthology. The organism may not use every step.
Class: Metabolism > Lipid metabolism

[Reactions]
- Palmitoyl-CoA => Hexadecanoic acid. Palmitoyl-CoA + H2O <=> CoA + Hexadecanoic acid (R01274, EC 3.1.2.20). Catalysed by acyl-CoA thioesterase II: B842_07425.
- Links Stearoyl-CoA and Oleoyl-CoA. Stearoyl-CoA + NADPH + H+ + Oxygen <=> Oleoyl-CoA + NADP+ + 2 H2O (R12048, EC 1.14.19.-). Catalysed by NADPH-dependent stearoyl-CoA 9-desaturase: B842_02850; stearoyl-CoA 9-desaturase NADPH oxidoreductase: B842_02845.
